Tricarboxylic acid cycle in Citrus sinensis

Class: Carbohydrate metabolism. Proteins placed by automatic annotation (unreviewed entries).

Sub-pathway: succinate from succinyl-CoA (ligase route)
Step 1 of 1: succinate--CoA ligase (ADP-forming) (EC 6.2.1.5). Genes: CISIN_1g014588mg (A0A067FB34)
  succinate + ATP + CoA = succinyl-CoA + ADP + phosphate [RHEA:17661]

Sub-pathway: fumarate from succinate (eukaryal route)
Step 1 of 1: succinate dehydrogenase (EC 1.3.5.1). Genes: CISIN_1g023670mg (A0A067DRR6), CISIN_1g045926mg (A0A067EN50), CISIN_1g046556mg (A0A067GW42)
  a quinone + succinate = fumarate + a quinol [RHEA:40523]

Not placed at a step:
Other members. Genes: CISIN_1g014588mg (A0A067EZ78)
